Pathway: Ribosome - Lactobacillus sp. wkB8
KEGG pathway law03010
Organism: Lactobacillus sp. wkB8 (Prokaryotes > Bacteria > Bacilli > Lactobacillus)
Genes are placed on KEGG's reference pathway by orthology. The organism may not use every step.
Only part of this genome's gene assignments is listed here.
Class: Genetic Information Processing > Translation

Genes
  LACWKB8_1325: LSU ribosomal protein L1p (L10Ae) [K02863]
  LACWKB8_1326: LSU ribosomal protein L11p (L12e) [K02867]
  LACWKB8_1371: LSU ribosomal protein L13p (L13Ae) [K02871]
  LACWKB8_1393: LSU ribosomal protein L14p (L23e) [K02874]
  LACWKB8_1398: LSU ribosomal protein L22p (L17e) [K02890]
  LACWKB8_1401: LSU ribosomal protein L23p (L23Ae) [K02892]
  LACWKB8_1162: LSU ribosomal protein L27p [K02899]
  LACWKB8_1385: LSU ribosomal protein L30p (L7e) [K02907]
  LACWKB8_1391: LSU ribosomal protein L5p (L11e) [K02931]
  LACWKB8_0903: SSU ribosomal protein S1p [K02945]
  LACWKB8_1099: SSU ribosomal protein S2p (SAe) [K02967]
  LACWKB8_0993: SSU ribosomal protein S21p [K02970]
  LACWKB8_1397: SSU ribosomal protein S3p (S3e) [K02982]
